MapMan bin: Protein homeostasis > autophagy > phagophore expansion > ATG8-binding cargo receptor activities > cargo receptor protein (PUX7/8/9/13)
Species: Amborella trichopoda
Database: MapMan bin assignment (PLAZA 5.0)
Identifier: 19.3.3.1.4
Parent bin: Protein homeostasis > autophagy > phagophore expansion > ATG8-binding cargo receptor activities

Genes assigned to this bin (2):
- ATR0757G204
- ATR0807G182
